Protein biosynthesis > ribosome biogenesis > small ribosomal subunit (SSU) > SSU proteome > component uS15
Marchantia polymorpha, MapMan bin assignment (MapMan store resource 538)

Identifier: 17.1.3.1.20
Parent bin: Protein biosynthesis > ribosome biogenesis > small ribosomal subunit (SSU) > SSU proteome

Genes assigned to this bin (2):
- mapoly0037s0102
- mapoly0044s0132
